# Thyroid cancer - Cervus canadensis (wapiti)
KEGG pathway ccad05216
Organism: Cervus canadensis (wapiti) (Eukaryotes > Animals > Mammals > Artiodactyla)
Derived from the reference map by orthology, which does not show that the pathway is active here.
Class: Human Diseases > Cancer: specific types

Interactions and regulation (reference wiring, genes placed by orthology):
Key: -> activation, -| inhibition, => induced expression, =| repressed expression, --- binding, -+- dissociation, ..> indirect effect, -/- lost interaction, ... state change.
RET group (RET, CCDC6, NCOA4, 122453090 [RET], 122434864 [NCOA4]) ..> HRAS group (HRAS, KRAS, NRAS, 122446047 [KRAS])
HRAS group -> BRAF
BRAF -> MAP2K1 group (MAP2K1, 122440231 [MAP2K2], 122440910 [MAP2K2], 122446062 [MAP2K2]) (phosphorylation)
MAP2K1 group -> MAPK3/MAPK1/122447261 [ERK] (phosphorylation)
NTRK1 group (NTRK1, TPM3, TPR, TFG, 122435468 [TPM3], 122441529 [TPM3]) ..> HRAS group
PPARG/PAX8 --- RXRA/RXRB/RXRG
TP53 -/- CDKN1A; GADD45G/GADD45A/GADD45B; BAX; BAK1; DDB2; POLK
CTNNB1 -+- CDH1
CTNNB1 -> TCF7 group (TCF7, TCF7L1, TCF7L2, LEF1)
TCF7 group => MYC; CCND1

Genes:
CTNNB1 (122425067): catenin beta-1 [K02105]
BAX (122421035): apoptosis regulator BAX isoform X1 [K02159]
TCF7 (122439921): transcription factor 7 isoform X1 [K02620]
HRAS (122430591): GTPase HRas isoform X1 [K02833]
NTRK1 (122431869): high affinity nerve growth factor receptor isoform X1 [K03176; EC 2.7.10.1]
POLK (122442982): DNA polymerase kappa [K03511; EC 2.7.7.7]
BRAF (122438725): serine/threonine-protein kinase B-raf isoform X1 [K04365; EC 2.7.11.1]
MAP2K1 (122443062): dual specificity mitogen-activated protein kinase kinase 1 isoform X1 [K04368; EC 2.7.12.2]
122440231: dual specificity mitogen-activated protein kinase kinase 2-like [K04369; EC 2.7.12.2]
122440910: dual specificity mitogen-activated protein kinase kinase 2-like [K04369; EC 2.7.12.2]
122446062: LOW QUALITY PROTEIN: dual specificity mitogen-activated protein kinase kinase 2-like [K04369; EC 2.7.12.2]
MAPK3 (122433033): mitogen-activated protein kinase 3 [K04371; EC 2.7.11.24]
122447261: mitogen-activated protein kinase 1-like [K04371; EC 2.7.11.24]
MAPK1 (122455309): mitogen-activated protein kinase 1 [K04371; EC 2.7.11.24]
MYC (122451212): myc proto-oncogene protein [K04377]
GADD45G (122432031): growth arrest and DNA damage-inducible protein GADD45 gamma [K04402]
GADD45A (122436847): growth arrest and DNA damage-inducible protein GADD45 alpha [K04402]
GADD45B (122440181): growth arrest and DNA damage-inducible protein GADD45 beta [K04402]
TP53 (122445826): cellular tumor antigen P53 [K04451]
TCF7L1 (122441729): transcription factor 7-like 1 isoform X1 [K04490]
TCF7L2 (122445909): transcription factor 7-like 2 isoform X1 [K04491]
LEF1 (122422034): lymphoid enhancer-binding factor 1 isoform X1 [K04492]
CCND1 (122430666): G1/S-specific cyclin-D1 isoform X1 [K04503]
RET (122446823): proto-oncogene tyrosine-protein kinase receptor Ret [K05126; EC 2.7.10.1]
122453090: LOW QUALITY PROTEIN: proto-oncogene tyrosine-protein kinase receptor Ret-like [K05126; EC 2.7.10.1]
CDH1 (122421517): cadherin-1 isoform X1 [K05689]
CDKN1A (122429747): cyclin-dependent kinase inhibitor 1 [K06625]
KRAS (122423876): GTPase KRas isoform X1 [K07827]
122446047: GTPase KRas [K07827]
NRAS (122435924): GTPase NRas [K07828]
RXRA (122442371): retinoic acid receptor RXR-alpha isoform X1 [K08524]
RXRB (122429967): retinoic acid receptor RXR-beta isoform X1 [K08525]
RXRG (122429874): retinoic acid receptor RXR-gamma isoform X1 [K08526]
PPARG (122424564): peroxisome proliferator-activated receptor gamma isoform X1 [K08530]
CCDC6 (122446541): coiled-coil domain-containing protein 6 [K09288]
122434864: nuclear receptor coactivator 4 [K09289]
NCOA4 (122446309): nuclear receptor coactivator 4 [K09289]
TPM3 (122433151): tropomyosin alpha-3 chain isoform X1 [K09290]
122435468: tropomyosin alpha-3 chain-like isoform X1 [K09290]
122441529: tropomyosin alpha-3 chain-like isoform X1 [K09290]
TPR (122451683): nucleoprotein TPR isoform X1 [K09291]
TFG (122428733): protein TFG [K09292]
PAX8 (122441776): paired box protein 8 [K09293]
DDB2 (122450465): DNA damage-binding protein 2 isoform X1 [K10140]
BAK1 (122430151): bcl-2 homologous antagonist/killer [K14021]
